Organism: Octadecabacter antarcticus 307. Proteins placed by automatic annotation (unreviewed entries).

Sub-pathway: XMP from xanthine
Step 1 of 1: xanthine phosphoribosyltransferase (EC 2.4.2.22); hypoxanthine phosphoribosyltransferase (EC 2.4.2.8). Genes: gpt (OAN307_c22180, M9RDE0)
  XMP + diphosphate = xanthine + 5-phospho-alpha-D-ribose 1-diphosphate [RHEA:10800]
  IMP + diphosphate = hypoxanthine + 5-phospho-alpha-D-ribose 1-diphosphate [RHEA:17973]
  GMP + diphosphate = guanine + 5-phospho-alpha-D-ribose 1-diphosphate [RHEA:25424]

Pathway: XMP biosynthesis via salvage pathway (purine metabolism) in Octadecabacter antarcticus 307.
